One subsystem of EMBL GEMs Actinoplanes globisporus DSM 43857, a genome-scale metabolic model of Actinoplanes globisporus DSM 43857: 3 reactions and 6 genes.
The model file names no subsystems; reactions are grouped by the subsystem or pathway that their identifiers have in BiGG, VMH, KEGG or MetaCyc, so a group may be only a fragment of its pathway.

- H2O + Acetamide => Acetate + Ammonium in the cytosol. Amidase (EC 3.5.1.4), encoded by WP_026206721.1.
- Choline + NAD+ => Betaine aldehyde + H+ + NADH in the cytosol. Choline dehydrogenase (EC 1.1.1.1), encoded by WP_020515591.1 or WP_040434250.1 or WP_051115236.1.
- D-Alanine + H2O + O2 => Hydrogen peroxide + Ammonium + Pyruvate in the cytosol. D amino acid oxidase (EC 1.4.3.3), encoded by WP_020510484.1 or WP_020514315.1.

Subsystem: Other Amino Acid Metabolism